One subsystem of Aliivibrio_sp__A13_bc59__testmultiplegenomes_RAST_fbamodel_SEED_model (TheMEMOLab/SalmonMicrobialGenomeAtlas_SMGA), a genome-scale metabolic model of Aliivibrio sp.: 11 reactions and 11 genes.
The model file names no subsystems; reactions are grouped by the subsystem or pathway that their identifiers have in BiGG, VMH, KEGG or MetaCyc, so a group may be only a fragment of its pathway.

- Phosphate + Oxaloacetate + H+ <=> H2O + CO2 + Phosphoenolpyruvate in the cytosol_0. phosphate oxaloacetate carboxy lyase adding phosphatephosphoenolpyruvate forming (EC 4.1.1.31), encoded by Aliivibrio_sp._A13_bc59__testmultiplegenomes.RAST.CDS.2052.
- H2O + (R)-S-Lactoylglutathione => GSH + H+ + D-Lactate in the cytosol_0. S Lactoylglutathione hydrolase (EC 3.1.2.6), encoded by Aliivibrio_sp._A13_bc59__testmultiplegenomes.RAST.CDS.1692.
- (R)-S-Lactoylglutathione <=> GSH + 2-Oxopropanal in the cytosol_0. S Lactoylglutathione methylglyoxal lyase isomerizing (EC 4.4.1.5), encoded by Aliivibrio_sp._A13_bc59__testmultiplegenomes.RAST.CDS.510.
- NAD + D-Lactate <=> NADH + Pyruvate + H+ in the cytosol_0. Lactate NAD plus oxidoreductase (EC 1.1.1.28), encoded by Aliivibrio_sp._A13_bc59__testmultiplegenomes.RAST.CDS.635.
- H2O + ATP + Pyruvate => Phosphate + AMP + Phosphoenolpyruvate + 3 H+ in the cytosol_0. ATP:pyruvate,water phosphotransferase (EC 2.7.9.2), encoded by Aliivibrio_sp._A13_bc59__testmultiplegenomes.RAST.CDS.827.
- CoA + Pyruvate => Acetyl-CoA + Formate in the cytosol_0. Acetyl-CoA:formate C-acetyltransferase (EC 2.3.1.54), encoded by Aliivibrio_sp._A13_bc59__testmultiplegenomes.RAST.CDS.1320.
- H2O + Acetyl-CoA + Glyoxalate => CoA + H+ + L-Malate in the cytosol_0. acetyl CoA glyoxylate C acetyltransferase thioester hydrolysing carboxymethyl forming (EC 2.3.3.9, 4.1.3.2), encoded by Aliivibrio_sp._A13_bc59__testmultiplegenomes.RAST.CDS.1726.
- NAD + L-Malate => NADH + CO2 + Pyruvate in the cytosol_0. S malate NAD plus oxidoreductase decarboxylating (EC 1.1.1.38, 1.1.1.39), encoded by Aliivibrio_sp._A13_bc59__testmultiplegenomes.RAST.CDS.1238.
- NADP + L-Malate => NADPH + CO2 + Pyruvate in the cytosol_0. (S)-Malate:NADP+ oxidoreductase(oxaloacetate-decarboxylating) (EC 1.1.1.40), encoded by Aliivibrio_sp._A13_bc59__testmultiplegenomes.RAST.CDS.2013.
- H2O + NAD + L-Lactaldehyde <=> NADH + 2 H+ + L-Lactate in the cytosol_0. (S)-lactaldehyde:NAD+ oxidoreductase (EC 1.2.1.-, 1.2.1.21, 1.2.1.22), encoded by Aliivibrio_sp._A13_bc59__testmultiplegenomes.RAST.CDS.252.
- H2O + Acetylphosphate => Phosphate + Acetate + H+ in the cytosol_0. Acetyl phosphate phosphohydrolase (EC 3.6.1.7), encoded by Aliivibrio_sp._A13_bc59__testmultiplegenomes.RAST.CDS.1160.

Subsystem: Pyruvate metabolism